Organism: Ectopseudomonas chengduensis. Proteins placed by automatic annotation (unreviewed entries).

Sub-pathway: D-ribose 5-phosphate from D-ribulose 5-phosphate (non-oxidative stage)
Step 1 of 1: ribose-5-phosphate isomerase (EC 5.3.1.6). Genes: rpiA (SAMN05216576_113125, A0A1G6TCR2)
  aldehydo-D-ribose 5-phosphate = D-ribulose 5-phosphate [RHEA:14657]

Sub-pathway: D-glyceraldehyde 3-phosphate and beta-D-fructose 6-phosphate from D-ribose 5-phosphate and D-xylulose 5-phosphate (non-oxidative stage)
Step 2 of 3: transaldolase (EC 2.2.1.2). Genes: tal (SAMN05216576_11736, A0A1G6V337)
  D-sedoheptulose 7-phosphate + D-glyceraldehyde 3-phosphate = D-erythrose 4-phosphate + beta-D-fructose 6-phosphate [RHEA:17053]

Sub-pathway: D-ribulose 5-phosphate from D-glucose 6-phosphate (oxidative stage)
Step 1 of 3: glucose-6-phosphate dehydrogenase (NADP(+)) (EC 1.1.1.49); glucose-6-phosphate dehydrogenase [NAD(P)(+)] (EC 1.1.1.363). Genes: zwf (SAMN05216576_10166, A0A1G6I4C5), zwf (SAMN05216576_102375, A0A1G6L3U9)
  D-glucose 6-phosphate + NADP(+) = 6-phospho-D-glucono-1,5-lactone + NADPH + H(+) [RHEA:15841]
Step 2 of 3: 6-phosphogluconolactonase (EC 3.1.1.31). Genes: pgl (SAMN05216576_102376, A0A1G6L4G1)
  6-phospho-D-glucono-1,5-lactone + H2O = 6-phospho-D-gluconate + H(+) [RHEA:12556]

Pathway: pentose phosphate pathway (carbohydrate degradation) in Ectopseudomonas chengduensis.
